Histidine metabolism in Vitis vinifera
Subsystem of Path2Models BMID000000140964, a genome-scale metabolic model of Vitis vinifera. It holds 9 reactions and 17 genes.
The model assigns no subsystems; reactions are grouped by the KEGG pathway of their KEGG reaction, so a group may be only a fragment of its pathway. Arrows are two-way because the pipeline did not curate directions.

reaction | equation | compartment | EC | gene rule | PMID
MNXR2964_i: L-histidine carboxy-lyase (histamine-forming) | H(+) + L-histidine zwitterion <-> CO(2) + histaminium | intracellular | 4.1.1.22, 4.1.1.28 | LOC100247842 or LOC100258141 | -
MNXR3098_i: Imidazole acetaldehyde:NAD+ oxidoreductase | 2 H(+) + NADH(2-) + imidazole-4-acetate <-> imidazole-4-acetaldehyde + H2O + NAD(+) | intracellular | 1.2.1.3 | LOC100247106 or LOC100248915 or LOC100252622 or LOC100253650 or LOC100259296 or LOC100261802 or LOC100262043 or LOC100266331 or LOC100267386 | -
MNXR55088_i: 1-(5-phospho-D-ribosyl)-ATP:diphosphate phospho-alpha-D-ribosyl-transferase | ATP + 5-phosphoribosyl diphosphate <-> diphosphate(3-) + 1-(5-phospho-D-ribosyl)-ATP | intracellular | 2.4.2.17 | LOC100256118 | -
MNXR4426_i: Phosphoribosyl-ATP pyrophosphohydrolase | H(+) + diphosphate(3-) + 1-(5-phosphoribosyl)-5'-AMP <-> 1-(5-phospho-D-ribosyl)-ATP + H2O | intracellular | 3.6.1.31 | LOC100258301 | -
MNXR31722_i: 5-Amino-2-oxopentanoate:2-oxoglutarate aminotransferase | 3-(imidazol-4-yl)-2-oxopropyl phosphate(2-) + L-glutamate <-> L-histidinol phosphate(1-) + 2-oxoglutarate | intracellular | 2.6.1.9 | LOC100255576 | -
MNXR3090_i: D-erythro-1-(Imidazol-4-yl)glycerol 3-phosphate hydro-lyase | 3-(imidazol-4-yl)-2-oxopropyl phosphate(2-) + H2O <-> D-erythro-1-(imidazol-4-yl)glycerol 3-phosphate(2-) | intracellular | 4.2.1.19 | LOC100264953 | -
MNXR31741_i: R04558 | H(+) + D-erythro-1-(imidazol-4-yl)glycerol 3-phosphate(2-) + 5-amino-1-(5-phospho-D-ribosyl)imidazole-4-carboxamide(2-) + L-glutamate <-> 5-[(5-phospho-1-deoxy-D-ribulos-1-ylimino)methylamino]-1-(5-phospho-D-ribosyl)imidazole-4-carboxamide + L-glutamine zwitterion | intracellular | 2.4.2.-, 4.1.3.- | LOC100262276 | -
MNXR4439_i: N-(5'-Phospho-D-ribosylformimino)-5-amino-1- (5''-phospho-D-ribosyl)-4-imidazolecarboxamide ketol-isomerase | 1-(5-phospho-D-ribosyl)-5-[(5-phospho-D-ribosylamino)methylideneamino]imidazole-4-carboxamide(4-) <-> 5-[(5-phospho-1-deoxy-D-ribulos-1-ylimino)methylamino]-1-(5-phospho-D-ribosyl)imidazole-4-carboxamide | intracellular | 5.3.1.16 | LOC100251095 | -
MNXR4424_i: 1-(5-phospho-D-ribosyl)-AMP 1,6-hydrolase | 1-(5-phospho-D-ribosyl)-5-[(5-phospho-D-ribosylamino)methylideneamino]imidazole-4-carboxamide(4-) <-> 1-(5-phosphoribosyl)-5'-AMP + H2O | intracellular | 3.5.4.19 | LOC100258301 | -

Genes: LOC100247842, LOC100258141, LOC100247106, LOC100248915, LOC100252622, LOC100253650, LOC100259296, LOC100261802, LOC100262043, LOC100266331, LOC100267386, LOC100256118, LOC100255576, LOC100264953, LOC100251095, LOC100258301, LOC100262276